Organism: Chenopodium quinoa

Inferred computationally, by protein orthology, from the curated rice pathway; names of forms and residue numbers follow that pathway's proteins.

Steps in order:

Step 1: threonine ammonia-lyase
Inputs: L-Thr
Outputs: 2OBUTA + NH3
Location: cytosol
Enzyme or catalyst: LOC110709274, threonine deaminase activity (EC 4.3.1.19)
Where:
  L-Thr = L-threonine zwitterion
  2OBUTA = 2-oxobutanoate
Next: step 2

Step 2: acetolactate synthase
Inputs: 2OBUTA + PYR
Outputs: 2-aceto-2-hydroxy-butyrate + CO2
Location: cytosol
Enzyme or catalyst: acetolactate synthase, acetolactate synthase activity (EC 2.2.1.6)
Where:
  PYR = pyruvate
  2-aceto-2-hydroxy-butyrate = (S)-2-acetyl-2-hydroxybutanoic acid
  acetolactate synthase = any of Homologues of ACT domain containing protein (LOC_OS11G14950.1), Homologues of ACT domain containing protein (LOC_OS02G39570.1), Homologues of CBS domain containing membrane protein (LOC_OS03G52690.1)
  Homologues of ACT domain containing protein (LOC_OS11G14950.1) = any of LOC110701040, LOC110736370
  Homologues of ACT domain containing protein (LOC_OS02G39570.1) = any of LOC110738678, LOC110701040, LOC110736370, LOC110717632
  Homologues of CBS domain containing membrane protein (LOC_OS03G52690.1) = any of LOC110727867, LOC110739245
Next: step 3

Step 3: ketol-acid reductoisomerase
Inputs: 2-aceto-2-hydroxy-butyrate + NADPH + H+
Outputs: 2,3-dihydroxy-3-methylvalerate + NADP+
Location: cytosol
Enzyme or catalyst: LOC110686046, ketol-acid reductoisomerase activity (EC 1.1.1.86)
Where:
  2,3-dihydroxy-3-methylvalerate = (2R,3R)-2,3-dihydroxy-3-methylpentanoic acid
Next: step 4

Step 4: dihydroxy-acid dehydratase
Inputs: 2,3-dihydroxy-3-methylvalerate
Outputs: 2-keto-3-methyl-valerate + H2O
Location: cytosol
Enzyme or catalyst: Homologues of dihydroxy-acid dehydratase (LOC_OS08G44530.1), dihydroxy-acid dehydratase activity (EC 4.2.1.9)
Where:
  2-keto-3-methyl-valerate = (S)-3-methyl-2-oxovaleric acid
  Homologues of dihydroxy-acid dehydratase (LOC_OS08G44530.1) = any of LOC110720898, LOC110702416
Next: step 5

Step 5: branched-chain amino acid aminotransferase
Inputs: 2-keto-3-methyl-valerate + L-Glu
Outputs: L-Ile + 2OG
Location: cytosol
Enzyme or catalyst: Homologues of aminotransferase domain containing protein (LOC_OS05G48450.1), branched-chain-amino-acid:2-oxoglutarate transaminase activity (EC 2.6.1.42)
Where:
  L-Glu = L-glutamate(1-)
  L-Ile = L-isoleucine zwitterion
  2OG = 2-oxoglutarate(2-)
  Homologues of aminotransferase domain containing protein (LOC_OS05G48450.1) = any of AUR62003158, LOC110686173

Genes (12): AUR62003158, LOC110686046, LOC110686173, LOC110701040, LOC110702416, LOC110709274, LOC110717632, LOC110720898, LOC110727867, LOC110736370, LOC110738678, LOC110739245

Pathway: Isoleucine biosynthesis from threonine
Plant Reactome R-CQI-1119460; GO: L-isoleucine biosynthetic process (GO:1901705)

Part of: Amino acid biosynthesis